Streptomycin biosynthesis in unclassified Lachnospiraceae (metagenomic species pangenome msp_1020)
Subsystem of Gut microbiome atlas model msp_1020, a genome-scale metabolic model of unclassified Lachnospiraceae (metagenomic species pangenome msp_1020). It holds 8 reactions.
The model file names no subsystems; reactions are grouped by the subsystem or pathway that their identifiers have in BiGG, VMH, KEGG or MetaCyc, so a group may be only a fragment of its pathway.

1. ATP:D-glucose 6-phosphotransferase, EC 2.7.1.1, 2.7.1.2
   ATP + D-Glucose -> ADP + D-glucose-6-phosphate  (cytosol)

2. 1D-myo-inositol-3-phosphate lyase (isomerizing), EC 5.5.1.4
   D-glucose-6-phosphate <-> Inositol 3-phosphate  (cytosol)

3. 1D-myo-Inositol 3-phosphate phosphahydrolase, EC 3.1.3.25
   H2O + Inositol 3-phosphate -> Phosphate + H+ + L-Inositol  (cytosol)

4. myo-Inositol:NAD+ 2-oxidoreductase, EC 1.1.1.18
   NADH + H+ + 2-Inosose -> NAD + L-Inositol  (cytosol)

5. dTTP:alpha-D-glucose-1-phosphate thymidylyltransferase, EC 2.7.7.24, 2.7.7.33
   Glucose-1-phosphate + TTP <-> PPi + dTDPglucose  (cytosol)

6. dTDPglucose 4,6-hydro-lyase, EC 4.2.1.46
   dTDPglucose -> H2O + dTDP-4-oxo-6-deoxy-D-glucose  (cytosol)

7. dTDP-4-dehydro-6-deoxy-D-glucose 3,5-epimerase, EC 5.1.3.13
   dTDP-4-oxo-6-deoxy-D-glucose <-> dTDP-4-oxo-L-rhamnose  (cytosol)

8. dTDP-6-deoxy-L-mannose:NADP+ 4-oxidoreductase, EC 1.1.1.133
   NADPH + H+ + dTDP-4-oxo-L-rhamnose -> NADP + dTDP-rhamnose  (cytosol)